A KEGG organism pathway
Organism: Pandoraea pnomenusa RB38 (Prokaryotes > Bacteria > Betaproteobacteria > Pandoraea)
Projected from a reference pathway through KEGG orthologs, so not all of it need apply to this organism.

[Interactions and regulation (reference wiring, genes placed by orthology)]
* DA70_04590 [acrA]/DA70_23185 [acrA] binds DA70_04585 [acrB]/DA70_13350 [acrB]/DA70_23190 [acrB].
* DA70_05230 [lpxA] activates KDO2-lipid A.

[Genes]
* DA70_08970: hypothetical protein [K12973; EC 2.3.1.251]
* DA70_05545: UDP-4-amino-4-deoxy-L-arabinose-oxoglutarate aminotransferase [K10012; EC 2.4.2.53]
* DA70_05560: chitin deacetylase [K13014; EC 3.5.1.-]
* DA70_21185: N-acetylmuramoyl-L-alanine amidase [K01448; EC 3.5.1.28]
* DA70_20545: serine peptidase [K04771; EC 3.4.21.107]
* DA70_23100: peptidase [K04771; EC 3.4.21.107]
* DA70_14250: disulfide bond formation protein DsbA [K03673; EC 1.8.4.15]
* DA70_06630: peptidylprolyl isomerase [K03767; EC 5.2.1.8]
* DA70_04590: efflux transporter periplasmic adaptor subunit [K03585]
* DA70_23185: efflux transporter periplasmic adaptor subunit [K03585]
* DA70_04585: RND transporter [K18138]
* DA70_13350: RND transporter [K18138]
* DA70_23190: multidrug efflux RND transporter permease subunit [K18138]
* DA70_05230: acyl-[acyl-carrier-protein]--UDP-N-acetylglucosamine O-acyltransferase [K00677; EC 2.3.1.129]
* DA70_17450: hypothetical protein [K14205; EC 2.3.2.3]

This pathway is Cationic antimicrobial peptide (CAMP) resistance - Pandoraea pnomenusa RB38.
KEGG pathway ppno01503
Class: Human Diseases > Drug resistance: antimicrobial
